Adenosylcobalamin biosynthesis in Flavobacterium segetis

Class: Cofactor biosynthesis. Proteins placed by automatic annotation (unreviewed entries).

Sub-pathway: adenosylcobalamin from cob(II)yrinate a,c-diamide
Step 2 of 7: corrinoid adenosyltransferase (EC 2.5.1.17). Genes: SAMN05444396_1155 (A0A1M5K035)
  2 cob(II)yrinate a,c diamide + reduced [electron-transfer flavoprotein] + 2 ATP = 2 adenosylcob(III)yrinate a,c-diamide + 2 triphosphate + oxidized [electron-transfer flavoprotein] + 3 H(+) [RHEA:11528]
  2 cob(II)alamin + reduced [electron-transfer flavoprotein] + 2 ATP = 2 adenosylcob(III)alamin + 2 triphosphate + oxidized [electron-transfer flavoprotein] + 3 H(+) [RHEA:28671]
Step 5 of 7: adenosylcobinamide-phosphate guanylyltransferase (EC 2.7.7.62); adenosylcobinamide kinase (EC 2.7.1.156). Genes: SAMN05444396_101330 (A0A1M5EE06)
  adenosylcob(III)inamide phosphate + GTP + H(+) = adenosylcob(III)inamide-GDP + diphosphate [RHEA:22712]
  adenosylcob(III)inamide + ATP = adenosylcob(III)inamide phosphate + ADP + H(+) [RHEA:15769]
  adenosylcob(III)inamide + GTP = adenosylcob(III)inamide phosphate + GDP + H(+) [RHEA:15765]
Step 7 of 7: adenosylcobinamide-GDP ribazoletransferase (EC 2.7.8.26). Genes: cobS (SAMN05444396_101328, A0A1M5EE16)
  alpha-ribazole + adenosylcob(III)inamide-GDP = adenosylcob(III)alamin + GMP + H(+) [RHEA:16049]
  alpha-ribazole 5'-phosphate + adenosylcob(III)inamide-GDP = adenosylcob(III)alamin 5'-phosphate + GMP + H(+) [RHEA:23560]
